# Protein export - Pyrococcus kukulkanii
KEGG pathway pyc03060
Organism: Pyrococcus kukulkanii (Prokaryotes > Archaea > Methanobacteriota > Pyrococcus)
Derived from the reference map by orthology, which does not show that the pathway is active here.
Only part of this genome's gene assignments is listed here.
Class: Genetic Information Processing > Folding, sorting and degradation

Genes:
secE (TQ32_07065): protein transport protein SEC61 subunit gamma and related proteins [K07342]
TQ32_01920: Signal peptidase I, S26B/S24 family protein [K13280; EC 3.4.21.89]
TQ32_02005: signal peptidase [K13280; EC 3.4.21.89]
